Organism: Mus musculus (translated from human by orthology)
Evidence: text mining, prediction, high-throughput screens or automatic expansion of pathway diagrams; not curated as such by hand

Text-mined or predicted regulation:
1. Transcription factors without a cited paper, each regulates transcription of [this gene product]: Ctcf, Egr1, Esr1, Fos, Foxa1, Runx1 [PAZAR, DoRothEA confidence D]; Gata2 [JASPAR, PAZAR, DoRothEA confidence C]

Target: Klf8
Identifier: Q8BLM0
Protein name: Krueppel-like factor 8